# Peaxi162Scf00134g01213 targets

Organism: Petunia axillaris
Source: PlantRegMap
Method: promoter scan with the factor's binding motif, no further support

Genes with the motif in their promoter (448):
Peaxi162Scf00000t00051, Peaxi162Scf00001g00569, Peaxi162Scf00001g02216, Peaxi162Scf00002g00156, Peaxi162Scf00003g00322, Peaxi162Scf00003g00479, Peaxi162Scf00003g02043, Peaxi162Scf00003g03947, Peaxi162Scf00004g03812, Peaxi162Scf00006g01510, Peaxi162Scf00007g00072, Peaxi162Scf00007g02210, Peaxi162Scf00009g00025, Peaxi162Scf00009g00115, Peaxi162Scf00010g00517, Peaxi162Scf00011g00029, Peaxi162Scf00011g00030, Peaxi162Scf00011g00636, Peaxi162Scf00011g00941, Peaxi162Scf00011g01642, Peaxi162Scf00012g00102, Peaxi162Scf00012g01926, Peaxi162Scf00013g00052, Peaxi162Scf00013g00075, Peaxi162Scf00013g01122,
Peaxi162Scf00014g01720, Peaxi162Scf00014g01917, Peaxi162Scf00015g00456, Peaxi162Scf00015g00522, Peaxi162Scf00015g02018, Peaxi162Scf00016g00034, Peaxi162Scf00016g00829, Peaxi162Scf00016g01956, Peaxi162Scf00016g02527, Peaxi162Scf00017g00072, Peaxi162Scf00017g02433, Peaxi162Scf00017g02835, Peaxi162Scf00019t00311, Peaxi162Scf00020g00240, Peaxi162Scf00021g01017, Peaxi162Scf00021g01519, Peaxi162Scf00021g02317, Peaxi162Scf00025g02432, Peaxi162Scf00026g03012, Peaxi162Scf00028g00194, Peaxi162Scf00029g03213, Peaxi162Scf00031g00822, Peaxi162Scf00033g00012, Peaxi162Scf00035g00031, Peaxi162Scf00035g02522,
Peaxi162Scf00036g00215, Peaxi162Scf00036g00820, Peaxi162Scf00036g01621, Peaxi162Scf00036g02124, Peaxi162Scf00038g00519, Peaxi162Scf00038g00918, Peaxi162Scf00038g01518, Peaxi162Scf00038g01654, Peaxi162Scf00038g01715, Peaxi162Scf00038g02343, Peaxi162Scf00039g00072, Peaxi162Scf00041g00229, Peaxi162Scf00041g00319, Peaxi162Scf00041g00810, Peaxi162Scf00043g00252, Peaxi162Scf00043g00255, Peaxi162Scf00045g00131, Peaxi162Scf00045g00729, Peaxi162Scf00049g00209, Peaxi162Scf00052g00332, Peaxi162Scf00053g00275, Peaxi162Scf00054g00047, Peaxi162Scf00055g02311, Peaxi162Scf00057g00723, Peaxi162Scf00059g01813,
Peaxi162Scf00060g00438, Peaxi162Scf00060g00511, Peaxi162Scf00062g00219, Peaxi162Scf00062g00921, Peaxi162Scf00064g00122, Peaxi162Scf00064g00135, Peaxi162Scf00064g01133, Peaxi162Scf00066g01712, Peaxi162Scf00066g02121, Peaxi162Scf00067g02119, Peaxi162Scf00069g02023, Peaxi162Scf00071g00258, Peaxi162Scf00071g00429, Peaxi162Scf00074g00026, Peaxi162Scf00074g00082, Peaxi162Scf00074g00154, Peaxi162Scf00074g00363, Peaxi162Scf00074g00425, Peaxi162Scf00074g00932, Peaxi162Scf00074g01735, Peaxi162Scf00074t00021, Peaxi162Scf00075g00617, Peaxi162Scf00075g01540, Peaxi162Scf00076g00325, Peaxi162Scf00076g00422,
Peaxi162Scf00076g01010, Peaxi162Scf00076g01055, Peaxi162Scf00078g00103, Peaxi162Scf00079g02119, Peaxi162Scf00080g00519, Peaxi162Scf00081g00716, Peaxi162Scf00084g00314, Peaxi162Scf00085g01816, Peaxi162Scf00086g00919, Peaxi162Scf00089g01625, Peaxi162Scf00089g01844, Peaxi162Scf00091g00169, Peaxi162Scf00091g00516, Peaxi162Scf00095g00001, Peaxi162Scf00097g00028, Peaxi162Scf00097g02011, Peaxi162Scf00098g00815, Peaxi162Scf00100g00320, Peaxi162Scf00101g00114, Peaxi162Scf00101g01522, Peaxi162Scf00102g00133, Peaxi162Scf00102g01343, Peaxi162Scf00106g00042, Peaxi162Scf00106g01216, Peaxi162Scf00108g00034,
Peaxi162Scf00110g00121, Peaxi162Scf00111g00008, Peaxi162Scf00112g00814, Peaxi162Scf00119g00710, Peaxi162Scf00121g00414, Peaxi162Scf00125g00210, Peaxi162Scf00127g00111, Peaxi162Scf00128g00930, Peaxi162Scf00128g00937, Peaxi162Scf00128g01335, Peaxi162Scf00128g01523, Peaxi162Scf00128g01526, Peaxi162Scf00129g00042, Peaxi162Scf00129t00122, Peaxi162Scf00130g00520, Peaxi162Scf00130g00726, Peaxi162Scf00132g00729, Peaxi162Scf00132g00912, Peaxi162Scf00134g02023, Peaxi162Scf00138g00084, Peaxi162Scf00141g00338, Peaxi162Scf00141g01427, Peaxi162Scf00145g01311, Peaxi162Scf00145g01531, Peaxi162Scf00149g00052,
Peaxi162Scf00150g00079, Peaxi162Scf00150g00913, Peaxi162Scf00152g01428, Peaxi162Scf00153g01716, Peaxi162Scf00155g00096, Peaxi162Scf00156g00062, Peaxi162Scf00157g00213, Peaxi162Scf00157g01538, Peaxi162Scf00160g00031, Peaxi162Scf00160g01032, Peaxi162Scf00160g01316, Peaxi162Scf00163g00011, Peaxi162Scf00164g00091, Peaxi162Scf00165g00085, Peaxi162Scf00165g01815, Peaxi162Scf00166g00344, Peaxi162Scf00166g00932, Peaxi162Scf00166g01052, Peaxi162Scf00167g01217, Peaxi162Scf00169g00218, Peaxi162Scf00170g00322, Peaxi162Scf00170g01010, Peaxi162Scf00170g01112, Peaxi162Scf00171g00113, Peaxi162Scf00171g00243,
Peaxi162Scf00171g00427, Peaxi162Scf00174g00028, Peaxi162Scf00177g00073, Peaxi162Scf00177g00220, Peaxi162Scf00177g00618, Peaxi162Scf00177g00919, Peaxi162Scf00179g01016, Peaxi162Scf00181g00004, Peaxi162Scf00188g01337, Peaxi162Scf00190t00011, Peaxi162Scf00191g00093, Peaxi162Scf00191g00212, Peaxi162Scf00191g01020, Peaxi162Scf00192g00217, Peaxi162Scf00193g00811, Peaxi162Scf00194g00519, Peaxi162Scf00196g00223, Peaxi162Scf00197g00037, Peaxi162Scf00197g00046, Peaxi162Scf00197g00047, Peaxi162Scf00200g00182, Peaxi162Scf00200g00183, Peaxi162Scf00205g00039, Peaxi162Scf00205g00072, Peaxi162Scf00205g00924,
Peaxi162Scf00206g00035, Peaxi162Scf00207g00640, Peaxi162Scf00207g01547, Peaxi162Scf00208t00031, Peaxi162Scf00209g00411, Peaxi162Scf00209g00714, Peaxi162Scf00211g00111, Peaxi162Scf00211g00233, Peaxi162Scf00214g01313, Peaxi162Scf00215g00052, Peaxi162Scf00222g00246, Peaxi162Scf00223g01514, Peaxi162Scf00225g00129, Peaxi162Scf00226g00097, Peaxi162Scf00229g01118, Peaxi162Scf00231g00021, Peaxi162Scf00235g00064, Peaxi162Scf00243g00093, Peaxi162Scf00246g01120, Peaxi162Scf00249g00025, Peaxi162Scf00253g00825, Peaxi162Scf00254g00013, Peaxi162Scf00254g00215, Peaxi162Scf00259g00104, Peaxi162Scf00259g00126,
Peaxi162Scf00267g00046, Peaxi162Scf00267g00139, Peaxi162Scf00268g01125, Peaxi162Scf00269g01617, Peaxi162Scf00271g00614, Peaxi162Scf00273g00033, Peaxi162Scf00280g00077, Peaxi162Scf00280g01014, Peaxi162Scf00284g00006, Peaxi162Scf00284g00035, Peaxi162Scf00284g00061, Peaxi162Scf00285g00230, Peaxi162Scf00286g00338, Peaxi162Scf00286g00443, Peaxi162Scf00292g00054, Peaxi162Scf00299g00058, Peaxi162Scf00299g00082, Peaxi162Scf00302g01417, Peaxi162Scf00304g01122, Peaxi162Scf00305g01119, Peaxi162Scf00309g00333, Peaxi162Scf00309g00916, Peaxi162Scf00313g00914, Peaxi162Scf00314g00118, Peaxi162Scf00314g00330,
Peaxi162Scf00314g00535, Peaxi162Scf00314g00745, Peaxi162Scf00314t00071, Peaxi162Scf00316g00076, Peaxi162Scf00316g00517, Peaxi162Scf00320g00071, Peaxi162Scf00321g00103, Peaxi162Scf00329g00037, Peaxi162Scf00329g00119, Peaxi162Scf00335g01513, Peaxi162Scf00338g00523, Peaxi162Scf00338g00627, Peaxi162Scf00338g00629, Peaxi162Scf00347g00329, Peaxi162Scf00348g00514, Peaxi162Scf00348g00515, Peaxi162Scf00357g00076, Peaxi162Scf00357g00620, Peaxi162Scf00357t00061, Peaxi162Scf00359g01222, Peaxi162Scf00362g01151, Peaxi162Scf00362g11100, Peaxi162Scf00367g00519, Peaxi162Scf00377g00830, Peaxi162Scf00379g00515,
Peaxi162Scf00386g00926, Peaxi162Scf00387t00041, Peaxi162Scf00389g00950, Peaxi162Scf00390g00125, Peaxi162Scf00394g00212, Peaxi162Scf00401g00615, Peaxi162Scf00403g00212, Peaxi162Scf00408g00712, Peaxi162Scf00417g01111, Peaxi162Scf00418g00611, Peaxi162Scf00421g00712, Peaxi162Scf00423g00316, Peaxi162Scf00424g00032, Peaxi162Scf00428g00087, Peaxi162Scf00431g00310, Peaxi162Scf00437g00611, Peaxi162Scf00439g00049, Peaxi162Scf00444g00118, Peaxi162Scf00445g00017, Peaxi162Scf00445g00089, Peaxi162Scf00451g00722, Peaxi162Scf00451g00821, Peaxi162Scf00454g00327, Peaxi162Scf00469g00078, Peaxi162Scf00473g00082,
Peaxi162Scf00479g00033, Peaxi162Scf00481g00322, Peaxi162Scf00484g00213, Peaxi162Scf00489g00023, Peaxi162Scf00491g00089, Peaxi162Scf00498g00316, Peaxi162Scf00507g00009, Peaxi162Scf00515g00048, Peaxi162Scf00516g00648, Peaxi162Scf00517g00431, Peaxi162Scf00519g00621, Peaxi162Scf00522g00514, Peaxi162Scf00526g00720, Peaxi162Scf00528g00082, Peaxi162Scf00535g00065, Peaxi162Scf00540g00128, Peaxi162Scf00540g00623, Peaxi162Scf00541g00010, Peaxi162Scf00543g00022, Peaxi162Scf00548g00066, Peaxi162Scf00549g00311, Peaxi162Scf00549g00315, Peaxi162Scf00550g00547, Peaxi162Scf00550g00549, Peaxi162Scf00553g00527,
Peaxi162Scf00553g00627, Peaxi162Scf00553g00913, Peaxi162Scf00559g00032, Peaxi162Scf00564g00212, Peaxi162Scf00565g00015, Peaxi162Scf00566g00069, Peaxi162Scf00569g00116, Peaxi162Scf00574g00914, Peaxi162Scf00586g00037, Peaxi162Scf00589t00051, Peaxi162Scf00599g00002, Peaxi162Scf00620g00121, Peaxi162Scf00622g00016, Peaxi162Scf00635g00922, Peaxi162Scf00640t00031, Peaxi162Scf00661g00042, Peaxi162Scf00661g00421, Peaxi162Scf00673g00012, Peaxi162Scf00673g00026, Peaxi162Scf00673g00111, Peaxi162Scf00676g00221, Peaxi162Scf00681g00022, Peaxi162Scf00683g00453, Peaxi162Scf00683g00459, Peaxi162Scf00683g10026,
Peaxi162Scf00684g00565, Peaxi162Scf00687g00611, Peaxi162Scf00689g00017, Peaxi162Scf00691g00418, Peaxi162Scf00694g00116, Peaxi162Scf00694g00319, Peaxi162Scf00700g00017, Peaxi162Scf00700g00067, Peaxi162Scf00701t00051, Peaxi162Scf00710g00212, Peaxi162Scf00711g00013, Peaxi162Scf00711g00212, Peaxi162Scf00715g00116, Peaxi162Scf00723g00423, Peaxi162Scf00738g00114, Peaxi162Scf00744g00227, Peaxi162Scf00745g00718, Peaxi162Scf00751g00321, Peaxi162Scf00760g00314, Peaxi162Scf00763g00325, Peaxi162Scf00786g00015, Peaxi162Scf00786g00319, Peaxi162Scf00796g00001, Peaxi162Scf00799g00516, Peaxi162Scf00803g00218,
Peaxi162Scf00816g00014, Peaxi162Scf00820g00006, Peaxi162Scf00823g00310, Peaxi162Scf00825g00123, Peaxi162Scf00827g00065, Peaxi162Scf00832g10019, Peaxi162Scf00836g00005, Peaxi162Scf00838g00003, Peaxi162Scf00844g00027, Peaxi162Scf00858g00217, Peaxi162Scf00872g00019, Peaxi162Scf00886g00026, Peaxi162Scf00896g00114, Peaxi162Scf00904g00014, Peaxi162Scf00907g00019, Peaxi162Scf00907g00028, Peaxi162Scf00915g00024, Peaxi162Scf00916g00217, Peaxi162Scf00916g00219, Peaxi162Scf00917g00026, Peaxi162Scf00931g00007, Peaxi162Scf00934g00128, Peaxi162Scf00945g00023, Peaxi162Scf00955g00216, Peaxi162Scf00959g00413,
Peaxi162Scf00980g00008, Peaxi162Scf00981g00013, Peaxi162Scf01007g00013, Peaxi162Scf01017g00003, Peaxi162Scf01018g00211, Peaxi162Scf01021g00124, Peaxi162Scf01026g00258, Peaxi162Scf01029g00036, Peaxi162Scf01056g00030, Peaxi162Scf01058g00113, Peaxi162Scf01058g00157, Peaxi162Scf01061g00008, Peaxi162Scf01070g00124, Peaxi162Scf01097g00025, Peaxi162Scf01105g00218, Peaxi162Scf01111t00011, Peaxi162Scf01132g00319, Peaxi162Scf01141g00035, Peaxi162Scf01161g00322, Peaxi162Scf01164g00004, Peaxi162Scf01165g00215, Peaxi162Scf01184g00001, Peaxi162Scf01191g00004, Peaxi162Scf01205g00180, Peaxi162Scf01221g00042,
Peaxi162Scf01223t00001, Peaxi162Scf01226g00018, Peaxi162Scf01231g00214, Peaxi162Scf01260g00001, Peaxi162Scf01260g00117, Peaxi162Scf01290g00018, Peaxi162Scf01290g00214, Peaxi162Scf01320g00019, Peaxi162Scf01363g00034, Peaxi162Scf01365g00027, Peaxi162Scf01372g00011, Peaxi162Scf01419g00119, Peaxi162Scf01446g00004, Peaxi162Scf01525g00002, Peaxi162Scf01573g00010, Peaxi162Scf01662g00119, Peaxi162Scf01691g00007, Peaxi162Scf02201g00003, Peaxi162Scf02775t00001, Peaxi162Scf03057g00005, Peaxi162Scf03301t00001, Peaxi162Scf15545t00001, Peaxi162Scf48856t00001
